1307443.5 (emmamglass/Bacterial_Pathogens_GENRE_Database): Nicotinate and nicotinamide metabolism
Organism: Fusobacterium hwasookii ChDC F206
12 reactions and 13 genes.
The model file names no subsystems; reactions are grouped by the subsystem or pathway that their identifiers have in BiGG, VMH, KEGG or MetaCyc, so a group may be only a fragment of its pathway.
Gene identifiers with a prefix, such as fhw:RN87_05250, appear to be sequence matches in KEGG and can belong to other species.

- Nicotinate D-ribonucleoside + Phosphate <-> H+ + Niacin + Ribose 1-phosphate in the cytosol. Nicotinate D-ribonucleoside:orthophosphate ribosyltransferase (EC 2.4.2.1), encoded by fhw:RN87_05250 or apv:Apar_0977.
- Nicotinate ribonucleotide + PPi <-> Niacin + PRPP in the cytosol. Nicotinate Phosphoribosyltransferase (EC 2.4.2.11), encoded by fhw:RN87_09795 or aaxa:NCTC10138_01451.
- Nicotinamide + H2O <-> NH3 + Niacin in the cytosol. Nicotinamidase (EC 3.5.1.19, 3.5.1.4), encoded by ful:C4N20_06840.
- N-Ribosylnicotinamide + Phosphate <-> H+ + Nicotinamide + Ribose 1-phosphate in the cytosol. N-Ribosylnicotinamide:orthophosphate ribosyltransferase (EC 2.4.2.1), encoded by fhw:RN87_05250 or apv:Apar_0977.
- ATP + N-Ribosylnicotinamide <-> ADP + H+ + Nicotinamide ribonucleotide in the cytosol. ATP:N-ribosylnicotinamide 5'-phosphotransferase (EC 2.7.1.22), encoded by smf:Smon_0517.
- H2O + Nicotinamide ribonucleotide <-> NH3 + Nicotinate ribonucleotide in the cytosol. Nicotinamide-D-ribonucleotide amidohydrolase (EC 3.5.1.42), encoded by fhw:RN87_03500.
- ATP + Nicotinate ribonucleotide -> Deamido-NAD + PPi in the cytosol. Atp:Nicotinamide-Nucleotide Adenylyltransferase, Nucleus (EC 2.7.7.1, 2.7.7.18), encoded by clt:CM240_1495 or fhw:RN87_08860 or smf:Smon_0517.
- ATP + NH3 + Deamido-NAD -> NAD + PPi + AMP + 2 H+ in the cytosol. Nad(+) Synthetase (EC 6.3.1.5, 6.3.5.1), encoded by fhw:RN87_09305.
- ATP + Nicotinamide ribonucleotide <-> NAD + PPi in the cytosol. Atp:Nicotinamide-Nucleotide Adenylyltransferase, Nucleus (EC 2.7.7.1, 2.7.7.18), encoded by clt:CM240_1495 or fhw:RN87_08860 or smf:Smon_0517.
- ATP + NAD <-> NADP + ADP + H+ in the cytosol. Rxnbwi-19.X (EC 2.7.1.23), encoded by fhw:RN87_10825.
- O2 + L-Aspartate -> H2O2 + Iminoaspartate in the cytosol. L-Aspartate Oxidase (EC 1.4.3.16), encoded by fhw:RN87_02200.
- Iminoaspartate + Glycerone-phosphate -> 2 H2O + Phosphate + H+ + Quinolinate in the cytosol. Quinolinate Synthase (EC 2.5.1.72), encoded by fhw:RN87_02205.

Genes: fhw:RN87_09795, aaxa:NCTC10138_01451, fhw:RN87_03500, ful:C4N20_06840, fhw:RN87_05250, apv:Apar_0977, clt:CM240_1495, fhw:RN87_08860, smf:Smon_0517, fhw:RN87_02205, fhw:RN87_09305, fhw:RN87_10825, fhw:RN87_02200